Benzoate degradation - Sphingobacterium bambusae
KEGG pathway sbam00362
Organism: Sphingobacterium bambusae (Prokaryotes > Bacteria > Bacteroidota > Sphingobacterium)
Derived from the reference map by orthology, which does not show that the pathway is active here.
Only part of this genome's gene assignments is listed here.
Class: Metabolism > Xenobiotics biodegradation and metabolism

## Reactions
3-Hydroxypimeloyl-CoA => 3-Oxopimeloyl-CoA. 3-Hydroxypimeloyl-CoA + NAD+ <=> 3-Oxopimeloyl-CoA + NADH + H+ (R05305, EC 1.1.1.35). Catalysed by 3-hydroxyacyl-CoA dehydrogenase: SCB77_09765.
